Lipopolysaccharide biosynthesis in Gloeocapsopsis dulcis AAB1 = 1H9

Class: Bacterial outer membrane biogenesis. Proteins placed by automatic annotation (unreviewed entries).

Member: 3-deoxy-8-phosphooctulonate synthase (EC 2.5.1.55). Genes: kdsA (BWI75_17670, A0A6N8G171)
  D-arabinose 5-phosphate + phosphoenolpyruvate + H2O = 3-deoxy-alpha-D-manno-2-octulosonate-8-phosphate + phosphate [RHEA:14053]
